Cell cycle organisation > mitosis and meiosis > meiotic recombination > meiotic crossover > FIGL1-FLIP meiotic crossover regulator complex > ATPase component FIGL1
Solanum lycopersicum, MapMan bin assignment (PLAZA 5.0)

Identifier: 13.3.5.5.5.1
Parent bin: Cell cycle organisation > mitosis and meiosis > meiotic recombination > meiotic crossover > FIGL1-FLIP meiotic crossover regulator complex

Genes assigned to this bin (1):
- LOC101262887 (ATPase family AAA domain-containing protein FIGL1)
